Organism: Acetobacter orleanensis. Proteins placed by automatic annotation (unreviewed entries).

Sub-pathway: heme O from protoheme
Step 1 of 1: heme o synthase (EC 2.5.1.141). Genes: ctaB (AOR01nite_14820, A0A4Y3TQD3)
  heme b + (2E,6E)-farnesyl diphosphate + H2O = Fe(II)-heme o + diphosphate [RHEA:28070]

Pathway: heme O biosynthesis (porphyrin-containing compound metabolism) in Acetobacter orleanensis.
